Organism: Tripterygium wilfordii
Source: MapMan bin assignment (PLAZA 5.0)

Methylcrotonoyl-CoA carboxylase heterodimer (2):
TWI31G1484, TWI12G1200

Hydroxymethylglutaryl-CoA lyase (3):
TWI74G1502, TWI53G1045, TWI79G1191

Methylglutaconyl-CoA hydratase (1):
TWI23G0592

MapMan bin: Amino acid metabolism > degradation > branched-chain amino acid > leucine
Identifier: 4.2.7.5
Parent bin: Amino acid metabolism > degradation > branched-chain amino acid
Child terms with annotated genes: Amino acid metabolism > degradation > branched-chain amino acid > leucine > methylcrotonoyl-CoA carboxylase heterodimer (2); Amino acid metabolism > degradation > branched-chain amino acid > leucine > hydroxymethylglutaryl-CoA lyase (3); Amino acid metabolism > degradation > branched-chain amino acid > leucine > methylglutaconyl-CoA hydratase (1)
